Gut microbiome atlas model msp_0820: Pantothenate and CoA biosynthesis
Organism: unclassified Lachnoclostridium (metagenomic species pangenome msp_0820)
13 reactions.
The model file names no subsystems; reactions are grouped by the subsystem or pathway that their identifiers have in BiGG, VMH, KEGG or MetaCyc, so a group may be only a fragment of its pathway.

reaction | equation | compartment | EC | gene rule | PMID
rxn00003: 2-Acetolactate pyruvate-lyase (carboxylating) | 2 Pyruvate + H+ => CO2 + ALCTT | cytosol | 2.2.1.6, 4.1.3.18 | - | -
rxn02186: 2,3-Dihydroxy-3-methylbutanoate:NADP+ oxidoreductase (isomerizing) | NADPH + H+ + ALCTT => NADP + 2,3-Dihydroxy-isovalerate | cytosol | 1.1.1.86 | - | -
rxn00898: 2,3-Dihydroxy-3-methylbutanoate hydro-lyase | 2,3-Dihydroxy-isovalerate => H2O + 3-Methyl-2-oxobutanoate | cytosol | 4.2.1.9 | - | -
rxn00912: 5,10-Methylenetetrahydrofolate:3-methyl-2-oxobutanoate | H2O + 3-Methyl-2-oxobutanoate + 5-10-Methylenetetrahydrofolate <=> Tetrahydrofolate + 2-Dehydropantoate | cytosol | 2.1.2.11 | - | -
rxn01790: (R)-Pantoate:NADP+ 2-oxidoreductase | NADPH + H+ + 2-Dehydropantoate => NADP + Pantoate | cytosol | 1.1.1.169 | - | -
rxn02128: ATP:pantothenate 4'-phosphotransferase | ATP + Pantetheine => ADP + Phosphopantetheine | cytosol | 2.7.1.33, 2.7.1.34 | - | -
rxn02175: ATP:pantetheine-4'-phosphate adenylyltransferase | ATP + Phosphopantetheine <=> PPi + Dephospho-CoA | cytosol | 2.7.7.3 | - | -
rxn00100: ATP:dephospho-CoA 3'-phosphotransferase | ATP + Dephospho-CoA => ADP + CoA | cytosol | 2.7.1.24 | - | -
rxn03047: ATP:pantothenate 4'-phosphotransferase | ATP + N-Pantothenoylcysteine <=> ADP + (R)-4'-Phosphopantothenoyl-L-cysteine | cytosol | 2.7.1.33 | - | -
rxn02341: N-[(R)-4'-Phosphopantothenoyl]-L-cysteine carboxy-lyase | H+ + (R)-4'-Phosphopantothenoyl-L-cysteine => CO2 + Phosphopantetheine | cytosol | 4.1.1.36 | - | -
rxn06023: CoA:apo-[acyl-carrier-protein] pantetheinephosphotransferase | CoA + apo-ACP => Adenosine 3-5-bisphosphate + ACP | cytosol | 2.7.8.7 | - | -
rxn12510: ATP:pantothenate 4'-phosphotransferase | ATP + PAN => ADP + 4-phosphopantothenate | cytosol | 2.7.1.33 | - | -
rxn09177: phosphopantothenate-cysteine ligase | CTP + L-Cysteine + 4-phosphopantothenate => PPi + CMP + (R)-4'-Phosphopantothenoyl-L-cysteine | cytosol | 6.3.2.5 | - | -